# Wnt signaling pathway - Cotesia typhae
KEGG pathway ctyp04310
Organism: Cotesia typhae (Eukaryotes > Animals > Insects > Hymenoptera)
The steps and any description are KEGG's general ones. This genome's genes are matched to them by orthology.
Only part of this genome's gene assignments is listed here.
Class: Environmental Information Processing > Signal transduction

[Interactions and regulation (reference wiring, genes placed by orthology)]
Por activates Wg group (Wg, 141538574 [WNT4], 141527951 [WNT7], 141536436 [WNT11]).
Wg group activates Fz2/Fz and Arr.
Arr binds Fz2/Fz.
Fz2/Fz acts indirectly on Dsh.
Dsh inhibits 141536649 [GSK3B].
Dsh binds Ckiialpha/Ckiibeta.
141536649 [GSK3B] inhibits Arm by phosphorylation.
Arm activates 141536901 [TCF7L2].
141536901 [TCF7L2] induces expression of Myc, Jra and Cycd.
Notum inhibits Wg group.
Pka-c1/141527030 [PKA] binds Psn.
Pka-c1/141527030 [PKA] inhibits 141536649 [GSK3B].
Pka-c1/141527030 [PKA] phosphorylates Arm.
Psn activates Arm.
141533051 [CSNK1A] binds Axn and Arm.
Axn binds 141524622 [CSNK1E], Dsh, 141536649 [GSK3B] and Arm.
141526707 [MAP3K7] phosphorylates Nmo.
Nmo inhibits 141536901 [TCF7L2] by phosphorylation.
Sirt1 inhibits Arm.
Pont binds 141536901 [TCF7L2] and Arm.
Med activates 141536901 [TCF7L2].
141535546 [EP300] binds 141536901 [TCF7L2].
Shf inhibits Wg group.
141525083 [APCDD1] inhibits Wg group and Arr.
141527054 [SIAH1] binds 141536320 [CACYBP] and Arm.
141536320 [CACYBP] binds Skpa/141537518 [SKP1].
Skpa/141537518 [SKP1] binds 141529458 [TBL1].
141529458 [TBL1] ubiquitinates Arm.
Slmb ubiquitinates Arm.
Slmb binds Skpa/141537518 [SKP1].
Skpa/141537518 [SKP1] binds Cul1.
Cul1 binds Roc1a.
Ctbp inhibits 141536901 [TCF7L2].
Gro/141533620 [GRO] inhibits 141536901 [TCF7L2].
P120ctn inhibits 141536901 [TCF7L2].
Rho1 acts indirectly on Bsk.
Rho1 dissociates from Daam.
Daam binds Dsh.
Dsh acts indirectly on Mtl/141526779 [RAC1]/141532221 [RAC1].
Dsh binds Vang and 141524612 [PRICKLE].
141524612 [PRICKLE] binds Vang.
Mtl/141526779 [RAC1]/141532221 [RAC1] activates Bsk.
141536436 [WNT11] activates Fz2/Fz.
Fz2/Fz binds Ror/141535601 [ROR1] and Dnt/141529394 [RYK].
Fz2/Fz acts indirectly on Plc21c/141527876 [PLCB]/141535837 [PLCB].
Plc21c/141527876 [PLCB]/141535837 [PLCB] is linked to Camkii, 141531434 [PPP3C]/141527980 [PPP3R] and Pkc53e via Calcium cation.

[Genes]
Por (141527529): (RefSeq) protein-serine O-palmitoleoyltransferase por [K00181; EC 2.3.1.250]
141538574: wingless-type MMTV integration site family, member 4 [K00408]
141527951: wingless-type MMTV integration site family, member 7 [K00572]
141536436: wingless-type MMTV integration site family, member 11 [K01384]
Shf (141531259): WNT inhibitory factor 1 [K01691]
Arm (141530171): catenin beta 1 [K02105]
Axn (141526970): axin 1 [K02157]
Dally (141536550): dally [K02306]
Dsh (141529032): segment polarity protein dishevelled [K02353]
Fz2 (141535099): frizzled 5/8 [K02375]
Fz (141535647): frizzled 1/7 [K02432]
Pkc53e (141536787): (RefSeq) protein C kinase 53E isoform X1 [K02677; EC 2.7.11.13]
Arr (141533211): (RefSeq) low-density lipoprotein receptor-related protein 6 [K03068]
141536649: glycogen synthase kinase-3 beta isoform X1 [K03083; EC 2.7.11.26]
Skpa (141534358): (RefSeq) S-phase kinase associated protein 1 SKP1-related A [K03094]
141537518: S-phase kinase-associated protein 1-like [K03094]
Ckiialpha (141536957): (RefSeq) casein kinase II subunit alpha isoform X1 [K03097; EC 2.7.11.1]
Ckiibeta (141536061): casein kinase II subunit beta [K03115]
Wg (141538365): wingless-type MMTV integration site family, member 1 [K03209]
Cul1 (141532814): cullin 1 [K03347]
Slmb (141533312): F-box and WD-40 domain protein 1/11 [K03362]
Roc1a (141526110): (RefSeq) regulator of cullins 1a isoform X1 [K03868; EC 2.3.2.32]
141527030: cAMP-dependent protein kinase catalytic subunit 1 [K04345; EC 2.7.11.11]
Pka-c1 (141527413): (RefSeq) protein kinase, cAMP-dependent, catalytic subunit 1 [K04345; EC 2.7.11.11]
141531434: serine/threonine-protein phosphatase 2B catalytic subunit 2 isoform X1 [K04348; EC 3.1.3.16]
Myc (141526990): Myc proto-oncogene protein [K04377]
141526779: LOW QUALITY PROTEIN: ras-related protein Rac1-like [K04392]
Mtl (141530774): (RefSeq) rac family small GTPase Mtl [K04392]
141532221: ras-like GTP-binding protein RhoL [K04392]
141526707: mitogen-activated protein kinase kinase kinase 7 [K04427; EC 2.7.11.25]
Bsk (141525328): (RefSeq) mitogen-activated protein kinase dJNK [K04440; EC 2.7.11.24]
Jra (141535810): transcription factor AP-1 [K04448]
Nmo (141536255): (RefSeq) serine/threonine-protein kinase nemo [K04468; EC 2.7.11.24]
141536901: transcription factor 7-like 2 [K04491]
Ctbp (141533348): (RefSeq) C-terminal binding protein isoform X1 [K04496; EC 1.1.1.428]
141533620: groucho [K04497]
Gro (141538370): groucho [K04497]
141535546: CREB-binding protein isoform X1 [K04498; EC 2.3.1.48]
Pont (141535520): (RefSeq) ruvB-like helicase pontin [K04499; EC 5.6.2.4]
Med (141525275): mothers against decapentaplegic homolog 4 [K04501]
Psn (141530505): presenilin 1 [K04505; EC 3.4.23.-]
141527054: E3 ubiquitin-protein ligase SIAH1 [K04506; EC 2.3.2.27]
141536320: calcyclin binding protein [K04507]
141529458: transducin (beta)-like 1 [K04508]
Vang (141527078): vang-like [K04510]
141524612: prickle [K04511]
Daam (141536215): (RefSeq) disheveled-associated activator of morphogenesis-like protein isoform X1 [K04512]
Rho1 (141526898): (RefSeq) ras-like GTP-binding protein Rho1 isoform X1 [K04513]
Camkii (141530987): (RefSeq) calcium/calmodulin-dependent protein kinase II isoform X1 [K04515; EC 2.7.11.17]
Stan (141535206): cadherin EGF LAG seven-pass G-type receptor 1 [K04600]
Ror (141533288): (RefSeq) tyrosine-protein kinase transmembrane receptor Ror isoform X1 [K05122; EC 2.7.10.1]
141535601: putative neurotrophin receptor LTRK 1 [K05122; EC 2.7.10.1]
141529394: tyrosine-protein kinase Dnt isoform X1 [K05128; EC 2.7.10.1]
Dnt (141529395): (RefSeq) tyrosine-protein kinase Dnt [K05128; EC 2.7.10.1]
141527876: 1-phosphatidylinositol 4,5-bisphosphate phosphodiesterase [K05858; EC 3.1.4.11]
Plc21c (141529514): (RefSeq) phospholipase C at 21C isoform X1 [K05858; EC 3.1.4.11]
141535837: 1-phosphatidylinositol 4,5-bisphosphate phosphodiesterase isoform X1 [K05858; EC 3.1.4.11]
141527980: serine/threonine-protein phosphatase 2B regulatory subunit [K06268]
Rk (141537561): leucine-rich repeat-containing G protein-coupled receptor 6 [K08399]
141533051: casein kinase I isoform X1 [K08957; EC 2.7.11.1]
141524622: casein kinase I isoform X1 [K08960; EC 2.7.11.1]
Cycd (141533117): G1/S-specific cyclin-D2 [K10151]
Sirt1 (141531592): (RefSeq) sirtuin 1 isoform X1 [K11411; EC 2.3.1.286]
Notum (141527642): (RefSeq) palmitoleoyl-protein carboxylesterase notum [K19882; EC 3.1.1.98]
P120ctn (141538017): catenin delta-2 [K23491]
Smox (141528034): mothers against decapentaplegic homolog 3 [K23605]
141525083: protein APCDD1 [K25812]
141537535: colorectal mutant cancer protein [K26734]
